Streptomycin biosynthesis in Lacinutrix sp. 5H-3-7-4
Subsystem of KBase model GCF_000211855.2, a genome-scale metabolic model of Lacinutrix sp. 5H-3-7-4. It holds 4 reactions and 6 genes.
The model file names no subsystems; reactions are grouped by the subsystem or pathway that their identifiers have in BiGG, VMH, KEGG or MetaCyc, so a group may be only a fragment of its pathway.

reaction | equation | compartment | EC | gene rule | PMID
rxn01675_c0: dTTP:alpha-D-glucose-1-phosphate thymidylyltransferase | Glucose-1-phosphate + TTP ⇌ PPi + dTDPglucose | cytosol | 2.7.7.24 | LACAL_RS05430 and LACAL_RS10045 and LACAL_RS05180 | -
rxn01997_c0: dTDPglucose 4,6-hydro-lyase | dTDPglucose → H2O + dTDP-4-oxo-6-deoxy-D-glucose | cytosol | 4.2.1.46 | LACAL_RS05175 | -
rxn02000_c0: dTDP-4-dehydro-6-deoxy-D-glucose 3,5-epimerase | dTDP-4-oxo-6-deoxy-D-glucose ⇌ dTDP-4-oxo-L-rhamnose | cytosol | 5.1.3.13 | LACAL_RS05185 | -
rxn02003_c0: dTDP-6-deoxy-L-mannose:NADP+ 4-oxidoreductase | NADP + dTDP-rhamnose ⇌ NADPH + H+ + dTDP-4-oxo-L-rhamnose | cytosol | 1.1.1.133 | LACAL_RS05190 | -

Genes: LACAL_RS05185, LACAL_RS05175, LACAL_RS05430, LACAL_RS10045, LACAL_RS05180, LACAL_RS05190